# RNA processing > RNA surveillance > non-canonical RNA decapping and decay

Organism: Tripterygium wilfordii
Source: MapMan bin assignment (PLAZA 5.0)

RNA processing > RNA surveillance > non-canonical RNA decapping and decay > decapping nuclease (DXO1) (1):
- TWI60G0080

RNA processing > RNA surveillance > non-canonical RNA decapping and decay > exoribonuclease (RAT1/XRN2) (2):
TWI36G0418, TWI56G1011

Identifier: 16.4.3
Parent bin: RNA processing > RNA surveillance
Child terms with annotated genes: RNA processing > RNA surveillance > non-canonical RNA decapping and decay > decapping nuclease (DXO1) (1); RNA processing > RNA surveillance > non-canonical RNA decapping and decay > exoribonuclease (RAT1/XRN2) (2)
